Shcbp1l
Organism: Rattus norvegicus (translated from human by orthology)
Evidence: text mining, prediction, high-throughput screens or automatic expansion of pathway diagrams; not curated as such by hand
Identifier: B1H291

Text-mined or predicted regulation:
- Transcription factors without a cited paper, each regulates transcription of Shcbp1l: A6HC66, Egr1, Esr1, Foxa1, Gata3, Tfap2c [PAZAR, DoRothEA confidence D]